Chondroitin sulfate biosynthesis in Anopheles merus

Class: Glycan metabolism. Proteins placed by automatic annotation (unreviewed entries).

Member: protein xylosyltransferase (EC 2.4.2.26). Genes: AMEM019336 (A0A2C9H5T6), AMEM019337 (A0A2C9H5T7)
  L-seryl-[protein] + UDP-alpha-D-xylose = 3-O-(beta-D-xylosyl)-L-seryl-[protein] + UDP + H(+) [RHEA:50192]
